A KEGG organism pathway
Organism: Prevotella intermedia (Prokaryotes > Bacteria > Bacteroidota > Prevotella)
Derived from the reference map by orthology, which does not show that the pathway is active here.

Reactions
2-Phosphoglycolate => Glycolate. 2-Phosphoglycolate + H2O <=> Glycolate + Orthophosphate (R01334, EC 3.1.3.18). Catalysed by phosphoglycolate phosphatase: PIN17_A1383.
Glycine => L-Serine. 5,10-Methylenetetrahydrofolate + Glycine + H2O <=> Tetrahydrofolate + L-Serine (R00945, EC 2.1.2.1). Catalysed by glycine hydroxymethyltransferase: glyA (PIN17_0073).
Hydroxypyruvate => D-Glycerate. D-Glycerate + NAD+ <=> Hydroxypyruvate + NADH + H+ (R01388, EC 1.1.1.29). Catalysed by glycerate dehydrogenase: pdxB (PIN17_A1380).
Glycine => Ammonia. Glycine + Tetrahydrofolate + NAD+ <=> 5,10-Methylenetetrahydrofolate + Ammonia + CO2 + NADH + H+ (R01221, EC 1.4.1.27). Catalysed by glycine cleavage system P protein (glycine dehydrogenase) subunit 1: PIN17_A1428; glycine cleavage system P protein (glycine dehydrogenase) subunit 2: PIN17_A1429; dihydrolipoyl dehydrogenase: PIN17_A1430; glycine cleavage system T protein (aminomethyltransferase): gcvT (PIN17_A1426); glycine cleavage system H protein: gcvH (PIN17_A1427).
(S)-Malate <=> Oxaloacetate. (S)-Malate + NAD+ <=> Oxaloacetate + NADH + H+ (R00342, EC 1.1.1.37). Catalysed by malate dehydrogenase: PIN17_A0937.
L-Glutamate => L-threo-3-Methylaspartate. L-threo-3-Methylaspartate <=> L-Glutamate (R00262, EC 5.4.99.1). Catalysed by methylaspartate mutase sigma subunit: mamA (PIN17_0464); methylaspartate mutase epsilon subunit: PIN17_0466.
L-threo-3-Methylaspartate => Mesaconate. L-threo-3-Methylaspartate <=> Mesaconate + Ammonia (R03696, EC 4.3.1.2). Catalysed by methylaspartate ammonia-lyase: PIN17_0467.
Glycolate <=> Glyoxylate. Glycolate + NAD+ <=> Glyoxylate + NADH + H+ (R00717, EC 1.1.1.29). Catalysed by glycerate dehydrogenase: pdxB.
L-Glutamate => L-Glutamine. ATP + L-Glutamate + Ammonia <=> ADP + Orthophosphate + L-Glutamine (R00253, EC 6.3.1.2). Catalysed by glutamine synthetase: PIN17_A0326.
D-Glycerate => 2-Phospho-D-glycerate. D-Glycerate + ATP <=> 2-Phospho-D-glycerate + ADP (R08572, EC 2.7.1.165). Catalysed by glycerate 2-kinase: PIN17_A1593.

Name of this pathway: Glyoxylate and dicarboxylate metabolism - Prevotella intermedia
KEGG pathway pit00630
Class: Metabolism > Carbohydrate metabolism

Modules complete in this genome
Glycine cleavage system (M00621)
